Organism: Halarcobacter ebronensis. Proteins placed by automatic annotation (unreviewed entries).

Sub-pathway: FAD from FMN
Step 1 of 1: FAD synthase (EC 2.7.7.2); riboflavin kinase (EC 2.7.1.26). Genes: CRV07_14300 (A0A4Q1AF22)
  FMN + ATP + H(+) = FAD + diphosphate [RHEA:17237]
  riboflavin + ATP = FMN + ADP + H(+) [RHEA:14357]

Pathway: FAD biosynthesis (cofactor biosynthesis) in Halarcobacter ebronensis.
